MapMan bin: Protein homeostasis > ubiquitin-proteasome system > ubiquitin-fold protein conjugation > ubiquitin conjugation (ubiquitylation) > ubiquitin-ligase E3 activities > HECT-type E3 ligase activities > monomeric E3 ubiquitin ligase (HECT)
Species: Brassica rapa
Database: MapMan bin assignment (PLAZA 5.0)
Identifier: 19.2.2.1.4.1.1
Parent bin: Protein homeostasis > ubiquitin-proteasome system > ubiquitin-fold protein conjugation > ubiquitin conjugation (ubiquitylation) > ubiquitin-ligase E3 activities > HECT-type E3 ligase activities

Genes assigned to this bin (10):
- BraA01t03772Z
- BraA02t04733Z
- BraA03t09477Z
- BraA03t12170Z
- BraA04t16334Z
- BraA05t22082Z
- BraA08t34369Z
- BraA09t37446Z
- BraA09t38250Z
- BraSC56t46399Z
